Organism: Leptospira harrisiae. Proteins placed by automatic annotation (unreviewed entries).

Sub-pathway: L-tryptophan from chorismate
Step 2 of 5: anthranilate phosphoribosyltransferase (EC 2.4.2.18). Genes: trpD (CH364_05870, A0A2N0AN55)
  N-(5-phospho-beta-D-ribosyl)anthranilate + diphosphate = 5-phospho-alpha-D-ribose 1-diphosphate + anthranilate [RHEA:11768]
Step 3 of 5: phosphoribosylanthranilate isomerase (EC 5.3.1.24). Genes: trpF (CH364_03050, A0A2N0AQ91)
  N-(5-phospho-beta-D-ribosyl)anthranilate = 1-(2-carboxyphenylamino)-1-deoxy-D-ribulose 5-phosphate [RHEA:21540]
Step 4 of 5: indole-3-glycerol-phosphate synthase (EC 4.1.1.48). Genes: trpC (CH364_04880, A0A2N0AMT8)
  1-(2-carboxyphenylamino)-1-deoxy-D-ribulose 5-phosphate + H(+) = (1S,2R)-1-C-(indol-3-yl)glycerol 3-phosphate + CO2 + H2O [RHEA:23476]
Step 5 of 5: tryptophan synthase (EC 4.2.1.20). Genes: trpA (CH364_13690, A0A2N0AHN6), trpB (CH364_13695, A0A2N0AHP9)
  (1S,2R)-1-C-(indol-3-yl)glycerol 3-phosphate + L-serine = D-glyceraldehyde 3-phosphate + L-tryptophan + H2O [RHEA:10532]

Pathway: L-tryptophan biosynthesis (amino-acid biosynthesis) in Leptospira harrisiae.
